Glycogen biosynthesis in Chryseobacterium taichungense

Class: Glycan biosynthesis. Proteins placed by automatic annotation (unreviewed entries).

Member: starch synthase (EC 2.4.1.21). Genes: glgA (SAMN05421856_10732, A0A1H8BHU7)
  [(1->4)-alpha-D-glucosyl](n) + ADP-alpha-D-glucose = [(1->4)-alpha-D-glucosyl](n+1) + ADP + H(+) [RHEA:18189]
Other members. Genes: glgB (SAMN05421856_10731, A0A1H8BHK9)
